Organism: Cucumis sativus L.
Source: MapMan bin assignment (PLAZA 5.0)

Genes assigned to this bin (1):
- CsaV3_1G036560

MapMan bin: Photosynthesis > photophosphorylation > photosystem II > photosynthetic acclimation > regulatory phosphorylation > phosphatase (PBCP)
Identifier: 1.1.1.5.1.4
Parent bin: Photosynthesis > photophosphorylation > photosystem II > photosynthetic acclimation > regulatory phosphorylation
